Organism: Propionibacterium cyclohexanicum. Proteins placed by automatic annotation (unreviewed entries).

Sub-pathway: chorismate from D-erythrose 4-phosphate and phosphoenolpyruvate
Step 1 of 7: 3-deoxy-7-phosphoheptulonate synthase (EC 2.5.1.54). Genes: SAMN05443377_10166 (A0A1H9PIM5)
  D-erythrose 4-phosphate + phosphoenolpyruvate + H2O = 7-phospho-2-dehydro-3-deoxy-D-arabino-heptonate + phosphate [RHEA:14717]
Step 2 of 7: 3-dehydroquinate synthase (EC 4.2.3.4); shikimate kinase (EC 2.7.1.71). Genes: aroK (SAMN05443377_10284, A0A1H9Q1J8)
  7-phospho-2-dehydro-3-deoxy-D-arabino-heptonate = 3-dehydroquinate + phosphate [RHEA:21968]
  shikimate + ATP = 3-phosphoshikimate + ADP + H(+) [RHEA:13121]
Step 3 of 7: 3-dehydroquinate dehydratase (EC 4.2.1.10). Genes: aroD (SAMN05443377_10957, A0A1H9RU51)
  3-dehydroquinate = 3-dehydroshikimate + H2O [RHEA:21096]
Step 6 of 7: 3-phosphoshikimate 1-carboxyvinyltransferase (EC 2.5.1.19). Genes: aroA (SAMN05443377_10527, A0A1H9QZE5)
  3-phosphoshikimate + phosphoenolpyruvate = 5-O-(1-carboxyvinyl)-3-phosphoshikimate + phosphate [RHEA:21256]
Step 7 of 7: chorismate synthase (EC 4.2.3.5). Genes: aroC (SAMN05443377_10285, A0A1H9Q1L6)
  5-O-(1-carboxyvinyl)-3-phosphoshikimate = chorismate + phosphate [RHEA:21020]

Pathway: chorismate biosynthesis (metabolic intermediate biosynthesis) in Propionibacterium cyclohexanicum.
